superpathway of linalool biosynthesis

Organism: Capsicum annuum
Source: CannuumCyc enzyme list, placed on PMN pathways by enzyme name (computationally predicted pathway/genome database)

Identifier: PWY2OL-4
Pathway class: Linalool Biosynthesis
Evidence in the reference record: computational

Summary (from the reference record of this pathway):
General Background Linalool is an acyclic monoterpene alcohol with a pleasant fragrance associated with a diverse array of plant. It is a primary compound in floral scent research. Both (3R)-linalool and (3S)-linalool enantiomeric forms occur in nature. Linalool is involved as an attractant in plant interactions with pollinators, herbivores and parasitoids. It has also been shown to be induced by artificial wounding and by jasmonic acid [PMID 17440821]. The de novo synthesis of linalool has been demonstrated in floral tissues [PMID 17440821], barks and roots. Fungi, junipers, dicots and monocots emit linalool along with other monoterpenoids. Even though fungi typically do not produce monoterpenes, the de novo synthesis of linalool was demonstrate in the wine yeast strain, S. cerevisiae M522, in the absence of grape derived precursors [PMID 15668008]. Recently, it has been demonstrated that linalool is a potent precursor for an advanced biofuel. It can be chemically converted to 1-methyl-cyclopent-2-enol and isobutylene. Dehydration of the alcohol gives rise to methylcyclopentadiene dimers which can be converted into a high density fuel [PMID 21488169]. About this Pathway This superpathway describes the production of the two linalool enantiomers (3R)-linalool and (3S)-linalool, which does not necessarily occur in the same organism. The C10 monoterpene geranyl diphosphate (GPP) is synthesized from the C5 compounds isopentenyl diphosphate and dimethylallyl diphosphate by the action of EC 2.5.1.1, dimethylallyltranstransferase [PMID 11848932]. (3S)-linalool is produced in a single step from geranyl diphosphate by the monomeric enzyme EC 4.2.3.25, S-linalool synthase (LIS), which was discovered in the plant Clarkia breweri [PMID 7864636]. LIS activity is detected only in floral tissues of the plant. (3R)-linalool is produced in a single step from geranyl diphosphate by EC 4.2.3.26, R-linalool synthase, which was discovered in Mentha aquatica citrata (bergamot mint) [PMID 12176064].

Steps:
[(3R)-linalool biosynthesis]
1. prenyl diphosphate + 3-methylbut-3-en-1-yl diphosphate => geranyl diphosphate + diphosphate (EC 2.5.1.1; GPPSYN-RXN)
   enzyme: geranyl diphosphate synthase, encoded by CA04g20120, CA07g19010, CA09g01580
2. geranyl diphosphate + H2O => (3R)-linalool + diphosphate (EC 4.2.3.26; 4.2.3.26-RXN)
   enzyme: linalool synthase, encoded by CA08g16430, CA00g98130
[(3S)-linalool biosynthesis]
3. geranyl diphosphate + H2O => (3S)-linalool + diphosphate (EC 4.2.3.25; 4.2.3.25-RXN)
   enzyme: (3S)-linalool synthase, encoded by CA10g05570, CA10g05820
   follows step 1

Genes (7): CA04g20120, CA07g19010, CA09g01580, CA08g16430, CA00g98130, CA10g05570, CA10g05820
